L-tryptophan biosynthesis in Iningainema tapete BLCC-T55

Class: Amino-acid biosynthesis. Proteins placed by automatic annotation (unreviewed entries).

Sub-pathway: L-tryptophan from chorismate
Step 1 of 5: anthranilate synthase (EC 4.1.3.27). Genes: ICL16_26305 (A0A8J6XP37), trpE (ICL16_28430, A0A8J6XPR1), ICL16_24115 (A0A8J7C8S7)
  chorismate + L-glutamine = anthranilate + pyruvate + L-glutamate + H(+) [RHEA:21732]
Step 2 of 5: anthranilate phosphoribosyltransferase (EC 2.4.2.18). Genes: trpD (ICL16_24135, A0A8J6XEM3), trpD (ICL16_26330, A0A8J6XGJ3)
  N-(5-phospho-beta-D-ribosyl)anthranilate + diphosphate = 5-phospho-alpha-D-ribose 1-diphosphate + anthranilate [RHEA:11768]
Step 3 of 5: phosphoribosylanthranilate isomerase (EC 5.3.1.24). Genes: trpF (ICL16_42655, A0A8J6XSV3)
  N-(5-phospho-beta-D-ribosyl)anthranilate = 1-(2-carboxyphenylamino)-1-deoxy-D-ribulose 5-phosphate [RHEA:21540]
Step 4 of 5: indole-3-glycerol-phosphate synthase (EC 4.1.1.48). Genes: trpC (ICL16_26310, A0A8J6XF58), trpC (ICL16_39885, A0A8J6XKR8), trpC (ICL16_24120, A0A8J7BY54)
  1-(2-carboxyphenylamino)-1-deoxy-D-ribulose 5-phosphate + H(+) = (1S,2R)-1-C-(indol-3-yl)glycerol 3-phosphate + CO2 + H2O [RHEA:23476]
Step 5 of 5: tryptophan synthase (EC 4.2.1.20). Genes: trpB (ICL16_41755, A0A8J6XK54), trpB (ICL16_24130, A0A8J6XND4), trpA (ICL16_26315, A0A8J6XQE6), trpB (ICL16_38325, A0A8J6XR79), trpB (ICL16_26320, A0A8J6XRW9), trpA (ICL16_24125, A0A8J7BZ33)
  (1S,2R)-1-C-(indol-3-yl)glycerol 3-phosphate + L-serine = D-glyceraldehyde 3-phosphate + L-tryptophan + H2O [RHEA:10532]
